# Carotenoid biosynthesis - Phycicoccus endophyticus
KEGG pathway pei00906
Organism: Phycicoccus endophyticus (Prokaryotes > Bacteria > Actinomycetota > Phycicoccus)
Projected from a reference pathway through KEGG orthologs, so not all of it need apply to this organism.
Class: Metabolism > Metabolism of terpenoids and polyketides

Zeaxanthin biosynthesis, lycopene => beta-carotene => zeaxanthin (module M01045, partly present):
1) Lycopene <=> gamma-Carotene (R05341, EC 5.5.1.19). Catalysed by lycopene beta-cyclase: H9L10_12905.
2) gamma-Carotene <=> beta-Carotene (R03824, EC 5.5.1.19). Catalysed by lycopene beta-cyclase: H9L10_12905.
3) beta-Carotene => beta-Cryptoxanthin. Reaction R07558. No gene is listed for this step.
4) beta-Cryptoxanthin => Zeaxanthin. Reaction R07559. No gene is listed for this step.

Further reactions:
* 15-cis-Phytoene => all-trans-Phytofluene. 15-cis-Phytoene + Acceptor <=> all-trans-Phytofluene + Reduced acceptor (R09692, EC 1.3.99.28, 1.3.99.29, 1.3.99.31). Catalysed by phytoene desaturase: crtI (H9L10_12890).
* all-trans-Phytofluene => all-trans-zeta-Carotene. all-trans-Phytofluene + Acceptor <=> all-trans-zeta-Carotene + Reduced acceptor (R04787, EC 1.3.99.28, 1.3.99.29, 1.3.99.31). Catalysed by phytoene desaturase: crtI.
* all-trans-zeta-Carotene => all-trans-Neurosporene. all-trans-zeta-Carotene + Reduced acceptor + Oxygen <=> all-trans-Neurosporene + 2 H2O + Acceptor (R04798, EC 1.3.99.26, 1.3.99.28, 1.3.99.31). Catalysed by phytoene desaturase: crtI.
* all-trans-Neurosporene => Lycopene. all-trans-Neurosporene + Reduced acceptor + Oxygen <=> Lycopene + Acceptor + 2 H2O (R04800, EC 1.3.99.26, 1.3.99.31). Catalysed by phytoene desaturase: crtI.
* gamma-Carotene => Chlorobactene. gamma-Carotene + 2 Acceptor <=> Chlorobactene + 2 Reduced acceptor (R07541, EC 1.3.99.39). Catalysed by carotenoid phi-ring synthase / carotenoid chi-ring synthase: H9L10_12920.
* beta-Carotene => beta-Isorenieratene. beta-Carotene + 2 Acceptor <=> beta-Isorenieratene + 2 Reduced acceptor (R07857, EC 1.3.99.39). Catalysed by carotenoid phi-ring synthase / carotenoid chi-ring synthase: H9L10_12920.
* beta-Isorenieratene => Isorenieratene. beta-Isorenieratene + 2 Acceptor <=> Isorenieratene + 2 Reduced acceptor (R07858, EC 1.3.99.39). Catalysed by carotenoid phi-ring synthase / carotenoid chi-ring synthase: H9L10_12920.
